L-methionine biosynthesis via de novo pathway in Trifolium medium

Class: Amino-acid biosynthesis. Proteins placed by automatic annotation (unreviewed entries).

Sub-pathway: L-homoserine from L-aspartate
Step 3 of 3: homoserine dehydrogenase (EC 1.1.1.3). Genes: A2U01_0010477 (A0A392MQ31)
  L-homoserine + NADP(+) = L-aspartate 4-semialdehyde + NADPH + H(+) [RHEA:15761]

Sub-pathway: L-methionine from L-homocysteine (MetE route)
Step 1 of 1: 5-methyltetrahydropteroyltriglutamate--homocysteine S-methyltransferase (EC 2.1.1.14). Genes: A2U01_0004646 (A0A392M8K3)
  5-methyltetrahydropteroyltri-L-glutamate + L-homocysteine = tetrahydropteroyltri-L-glutamate + L-methionine [RHEA:21196]
